RNA processing > RNA 3'-end processing > mRNA polyadenylation
Lupinus albus, MapMan bin assignment (PLAZA 5.0)

Identifier: 16.3.1
Parent bin: RNA processing > RNA 3'-end processing
Child terms with annotated genes: RNA processing > RNA 3'-end processing > mRNA polyadenylation > poly(A) RNA polymerase activity (18); RNA processing > RNA 3'-end processing > mRNA polyadenylation > Cleavage and Polyadenylation Specificity Factor (CPSF) complex (18); RNA processing > RNA 3'-end processing > mRNA polyadenylation > Cleavage Stimulatory Factor (CstF) complex (6); RNA processing > RNA 3'-end processing > mRNA polyadenylation > Cleavage Factor I (CF-Im) complex (6); RNA processing > RNA 3'-end processing > mRNA polyadenylation > Cleavage Factor II (CF-IIm) complex (10)

RNA processing > RNA 3'-end processing > mRNA polyadenylation > poly(A) RNA polymerase activity (18):
- Lalb_Chr03g0036501
- Lalb_Chr16g0387271
- Lalb_Chr14g0370881
- Lalb_Chr02g0150751
- Lalb_Chr23g0269731
- Lalb_Chr20g0120731
- Lalb_Chr01g0013191
- Lalb_Chr08g0242901
- Lalb_Chr15g0089121
- Lalb_Chr07g0185281
- Lalb_Chr09g0326811
- Lalb_Chr09g0330641
- Lalb_Chr25g0280191
- Lalb_Chr06g0169591
- Lalb_Chr05g0217571
- Lalb_Chr18g0058591
- Lalb_Chr14g0372991
- Lalb_Chr12g0203931

RNA processing > RNA 3'-end processing > mRNA polyadenylation > Cleavage and Polyadenylation Specificity Factor (CPSF) complex (18):
- Lalb_Chr20g0123631
- Lalb_Chr08g0233951
- Lalb_Chr08g0242721
- Lalb_Chr09g0329991
- Lalb_Chr19g0132381
- Lalb_Chr03g0033081
- Lalb_Chr05g0221181
- Lalb_Chr01g0007801
- Lalb_Chr08g0234021
- Lalb_Chr22g0353611
- Lalb_Chr16g0386791
- Lalb_Chr11g0064761
- Lalb_Chr13g0300951
- Lalb_Chr03g0034671
- Lalb_Chr15g0088721
- Lalb_Chr10g0095701
- Lalb_Chr13g0291221
- Lalb_Chr18g0057871

RNA processing > RNA 3'-end processing > mRNA polyadenylation > Cleavage Stimulatory Factor (CstF) complex (6):
Lalb_Chr02g0141671, Lalb_Chr05g0222491, Lalb_Chr06g0161861, Lalb_Chr06g0174221, Lalb_Chr07g0189231, Lalb_Chr09g0331081

RNA processing > RNA 3'-end processing > mRNA polyadenylation > Cleavage Factor I (CF-Im) complex (6):
- Lalb_Chr20g0114031
- Lalb_Chr11g0074451
- Lalb_Chr20g0114001
- Lalb_Chr06g0161091
- Lalb_Chr15g0082051
- Lalb_Chr15g0082111

RNA processing > RNA 3'-end processing > mRNA polyadenylation > Cleavage Factor II (CF-IIm) complex (10):
- Lalb_Chr01g0018321
- Lalb_Chr21g0315651
- Lalb_Chr04g0257871
- Lalb_Chr06g0164831
- Lalb_Chr02g0144641
- Lalb_Chr25g0288681
- Lalb_Chr21g0307111
- Lalb_Chr25g0288671
- Lalb_Chr25g0288661
- Lalb_Chr06g0173351
